EMBL GEMs Lentzea kentuckyensis NRRL B 24416: Pentose phosphate pathway
Organism: Lentzea kentuckyensis NRRL B 24416
10 reactions and 17 genes.
The model file names no subsystems; reactions are grouped by the subsystem or pathway that their identifiers have in BiGG, VMH, KEGG or MetaCyc, so a group may be only a fragment of its pathway.

- D-Glucose 6-phosphate + NADP+ <=> 6-phospho-D-glucono-1,5-lactone + H+ + NADPH in the cytosol. Glucose 6-phosphate dehydrogenase (EC 1.1.1.49), encoded by WP_086667338.1.
- 6-phospho-D-glucono-1,5-lactone + H2O => 6-Phospho-D-gluconate + H+ in the cytosol. 6-phosphogluconolactonase (EC 3.1.1.31), encoded by WP_086662464.1 or WP_086667340.1.
- 6-Phospho-D-gluconate => 2-Dehydro-3-deoxy-D-gluconate 6-phosphate + H2O in the cytosol. 6-phosphogluconate dehydratase (EC 4.2.1.12), encoded by WP_086666523.1 or WP_086666563.1.
- 2-Dehydro-3-deoxy-D-gluconate 6-phosphate => Glyceraldehyde 3-phosphate + Pyruvate in the cytosol. 2-dehydro-3-deoxy-phosphogluconate aldolase (EC 4.1.2.55), encoded by WP_086666491.1 or WP_086666800.1.
- Glyceraldehyde 3-phosphate + Sedoheptulose 7-phosphate <=> D-Erythrose 4-phosphate + D-Fructose 6-phosphate in the cytosol. Transaldolase (EC 2.2.1.2), encoded by WP_086667336.1.
- D-Erythrose 4-phosphate + D-Xylulose 5-phosphate <=> D-Fructose 6-phosphate + Glyceraldehyde 3-phosphate in the cytosol. Transketolase (EC 2.2.1.1), encoded by WP_086662043.1 or WP_086667335.1 or (WP_086665803.1 and WP_086665804.1) or (WP_086665804.1 and WP_086666692.1).
- Alpha-D-Ribose 5-phosphate + D-Xylulose 5-phosphate <=> Glyceraldehyde 3-phosphate + Sedoheptulose 7-phosphate in the cytosol. Transketolase (EC 2.2.1.1), encoded by WP_086662043.1 or WP_086667335.1 or (WP_086665803.1 and WP_086665804.1) or (WP_086665804.1 and WP_086666692.1).
- 6-Phospho-D-gluconate + NADP+ => CO2 + NADPH + D-Ribulose 5-phosphate in the cytosol. Phosphogluconate dehydrogenase (EC 1.1.1.44), encoded by WP_086664877.1 or WP_086668256.1.
- D-Ribulose 5-phosphate <=> D-Xylulose 5-phosphate in the cytosol. Ribulose 5-phosphate 3-epimerase (EC 5.1.3.1), encoded by WP_086665626.1.
- Alpha-D-Ribose 5-phosphate <=> D-Ribulose 5-phosphate in the cytosol. Ribose-5-phosphate isomerase (EC 5.3.1.6), encoded by WP_086661613.1.